[NiFe] hydrogenase maturation in Actinomadura decatromicini

Class: Protein modification. Proteins placed by automatic annotation (unreviewed entries).

Member. Genes: hypF (FXF68_36310, A0A5D3F5N1)
  C-terminal L-cysteinyl-[HypE protein] + carbamoyl phosphate + ATP + H2O = C-terminal S-carboxamide-L-cysteinyl-[HypE protein] + AMP + phosphate + diphosphate + H(+) [RHEA:55636]
